Cell cycle organisation > mitosis and meiosis > sister chromatid separation > cohesin regulator complex > mitotic-specific Kleisin-type component SCC1
Oryza sativa Kitaake, MapMan bin assignment (PLAZA 5.0)

Identifier: 13.3.4.1.3
Parent bin: Cell cycle organisation > mitosis and meiosis > sister chromatid separation > cohesin regulator complex

Genes assigned to this bin (3):
- OsKitaake01g434400
- OsKitaake04g177800
- OsKitaake08g094100
